Glutathione biosynthesis in Lachancea mirantina

Class: Sulfur metabolism. Proteins placed by automatic annotation (unreviewed entries).

Sub-pathway: glutathione from L-cysteine and L-glutamate
Step 1 of 2: glutamate--cysteine ligase (EC 6.3.2.2). Genes: LAMI_0H07624G (A0A1G4KFV6)
  L-cysteine + L-glutamate + ATP = gamma-L-glutamyl-L-cysteine + ADP + phosphate + H(+) [RHEA:13285]
Step 2 of 2: glutathione synthase (EC 6.3.2.3). Genes: LAMI_0F06678G (A0A1G4JZC1)
  gamma-L-glutamyl-L-cysteine + glycine + ATP = glutathione + ADP + phosphate + H(+) [RHEA:13557]
